Valine, leucine and isoleucine degradation - Mycobacterium adipatum
KEGG pathway madi00280
Organism: Mycobacterium adipatum (Prokaryotes > Bacteria > Actinomycetota > Mycobacterium)
Derived from the reference map by orthology, which does not show that the pathway is active here.
Only part of this genome's gene assignments is listed here.
Class: Metabolism > Amino acid metabolism

[Propanoyl-CoA metabolism, propanoyl-CoA => succinyl-CoA (module M00741, complete in this genome)]
Step 1: Propanoyl-CoA => (S)-Methylmalonyl-CoA. ATP + Propanoyl-CoA + HCO3- <=> ADP + Orthophosphate + (S)-Methylmalonyl-CoA (R01859, EC 6.4.1.3). Catalysed by acetyl-CoA/propionyl-CoA/long-chain acyl-CoA carboxylase, biotin carboxylase, biotin carboxyl carrier protein: A7U43_23255; acetyl-CoA/propionyl-CoA carboxylase carboxyl transferase subunit: A7U43_13125; propionyl-CoA/long-chain acyl-CoA carboxylase carboxyl transferase subunit: A7U43_23220; acyl-CoA carboxylase epsilon subunit: A7U43_23225.
Step 2: (S)-Methylmalonyl-CoA <=> (R)-Methylmalonyl-CoA. (R)-Methylmalonyl-CoA <=> (S)-Methylmalonyl-CoA (R02765, EC 5.1.99.1). Catalysed by methylmalonyl-CoA/ethylmalonyl-CoA epimerase: A7U43_10800.
Step 3: (R)-Methylmalonyl-CoA <=> Succinyl-CoA (R00833, EC 5.4.99.2). Catalysed by methylmalonyl-CoA mutase: A7U43_17285, A7U43_17290; methylmalonyl-CoA mutase, N-terminal domain: A7U43_11025; methylmalonyl-CoA mutase, C-terminal domain: A7U43_11030.

[Leucine degradation, leucine => acetoacetate + acetyl-CoA (module M00036, partly present)]
Step 1: L-Leucine <=> 4-Methyl-2-oxopentanoate. L-Leucine + 2-Oxoglutarate <=> 4-Methyl-2-oxopentanoate + L-Glutamate (R01090, EC 2.6.1.42). Catalysed by branched-chain amino acid aminotransferase: A7U43_13530, A7U43_27130.
Step 2: 4-Methyl-2-oxopentanoate + Enzyme N6-(lipoyl)lysine => [Dihydrolipoyllysine-residue (2-methylpropanoyl)transferase] S-(3-methylbutanoyl)dihydrolipoyllysine. 4-Methyl-2-oxopentanoate + Thiamin diphosphate <=> 3-Methyl-1-hydroxybutyl-ThPP + CO2 (R07601, EC 1.2.4.4). Catalysed by 2-oxoisovalerate dehydrogenase E1 component subunit alpha: A7U43_11715; 2-oxoisovalerate dehydrogenase E1 component subunit beta: A7U43_11720. Then: 3-Methyl-1-hydroxybutyl-ThPP + Enzyme N6-(lipoyl)lysine <=> [Dihydrolipoyllysine-residue (2-methylpropanoyl)transferase] S-(3-methylbutanoyl)dihydrolipoyllysine + Thiamin diphosphate (R07602, EC 1.2.4.4). Catalysed by 2-oxoisovalerate dehydrogenase E1 component subunit alpha: A7U43_11715; 2-oxoisovalerate dehydrogenase E1 component subunit beta: A7U43_11720.
Step 3: [Dihydrolipoyllysine-residue (2-methylpropanoyl)transferase] S-(3-methylbutanoyl)dihydrolipoyllysine => 3-Methylbutanoyl-CoA + Enzyme N6-(dihydrolipoyl)lysine. 3-Methylbutanoyl-CoA + Enzyme N6-(dihydrolipoyl)lysine <=> CoA + [Dihydrolipoyllysine-residue (2-methylpropanoyl)transferase] S-(3-methylbutanoyl)dihydrolipoyllysine (R04097, EC 2.3.1.168). Catalysed by 2-oxoisovalerate dehydrogenase E2 component (dihydrolipoyl transacylase): A7U43_11725.
Step 4: Enzyme N6-(dihydrolipoyl)lysine => Enzyme N6-(lipoyl)lysine. Enzyme N6-(dihydrolipoyl)lysine + NAD+ <=> Enzyme N6-(lipoyl)lysine + NADH + H+ (R07618, EC 1.8.1.4). Catalysed by dihydrolipoyl dehydrogenase: A7U43_26615.
Step 5: From the product of step 3: 3-Methylbutanoyl-CoA => 3-Methylcrotonyl-CoA. 3-Methylbutanoyl-CoA + FAD <=> 3-Methylcrotonyl-CoA + FADH2 (R04095, EC 1.3.8.7). Catalysed by acyl-CoA dehydrogenase: A7U43_01140, A7U43_02170, A7U43_02285, A7U43_05725, A7U43_11255, A7U43_11275, A7U43_11300, A7U43_18200, A7U43_22160, A7U43_22215, A7U43_24355.
Step 6: 3-Methylcrotonyl-CoA => 3-Methylglutaconyl-CoA. ATP + 3-Methylcrotonyl-CoA + HCO3- <=> ADP + Orthophosphate + 3-Methylglutaconyl-CoA (R04138, EC 6.4.1.4). Catalysed by 3-methylcrotonyl-CoA carboxylase alpha subunit: A7U43_11695; 3-methylcrotonyl-CoA carboxylase beta subunit: A7U43_11690.
Step 7: 3-Methylglutaconyl-CoA <=> (S)-3-Hydroxy-3-methylglutaryl-CoA. Reaction R02085.
Step 8: (S)-3-Hydroxy-3-methylglutaryl-CoA => Acetoacetate. (S)-3-Hydroxy-3-methylglutaryl-CoA <=> Acetyl-CoA + Acetoacetate (R01360, EC 4.1.3.4). Catalysed by hydroxymethylglutaryl-CoA lyase: A7U43_22205.

[Further reactions]
- 3-Methyl-2-oxobutanoic acid + Thiamin diphosphate => 2-Methyl-1-hydroxypropyl-ThPP. 3-Methyl-2-oxobutanoic acid + Thiamin diphosphate <=> 2-Methyl-1-hydroxypropyl-ThPP + CO2 (R07599, EC 1.2.4.4). Catalysed by 2-oxoisovalerate dehydrogenase E1 component subunit alpha: A7U43_11715; 2-oxoisovalerate dehydrogenase E1 component subunit beta: A7U43_11720.
- 2-Methyl-1-hydroxypropyl-ThPP + Enzyme N6-(lipoyl)lysine <=> [Dihydrolipoyllysine-residue (2-methylpropanoyl)transferase] S-(2-methylpropanoyl)dihydrolipoyllysine + Thiamin diphosphate (R07600, EC 1.2.4.4). Catalysed by 2-oxoisovalerate dehydrogenase E1 component subunit alpha: A7U43_11715; 2-oxoisovalerate dehydrogenase E1 component subunit beta: A7U43_11720.
- (S)-3-Methyl-2-oxopentanoic acid + Thiamin diphosphate => 2-Methyl-1-hydroxybutyl-ThPP. (S)-3-Methyl-2-oxopentanoic acid + Thiamin diphosphate <=> 2-Methyl-1-hydroxybutyl-ThPP + CO2 (R07603, EC 1.2.4.4). Catalysed by 2-oxoisovalerate dehydrogenase E1 component subunit alpha: A7U43_11715; 2-oxoisovalerate dehydrogenase E1 component subunit beta: A7U43_11720.
- Enzyme N6-(lipoyl)lysine + 2-Methyl-1-hydroxybutyl-ThPP => [Dihydrolipoyllysine-residue (2-methylpropanoyl)transferase] S-(2-methylbutanoyl)dihydrolipoyllysine + Thiamin diphosphate. 2-Methyl-1-hydroxybutyl-ThPP + Enzyme N6-(lipoyl)lysine <=> [Dihydrolipoyllysine-residue (2-methylpropanoyl)transferase] S-(2-methylbutanoyl)dihydrolipoyllysine + Thiamin diphosphate (R07604, EC 1.2.4.4). Catalysed by 2-oxoisovalerate dehydrogenase E1 component subunit alpha: A7U43_11715; 2-oxoisovalerate dehydrogenase E1 component subunit beta: A7U43_11720.
- [Dihydrolipoyllysine-residue (2-methylpropanoyl)transferase] S-(2-methylbutanoyl)dihydrolipoyllysine => (S)-2-Methylbutanoyl-CoA + Enzyme N6-(dihydrolipoyl)lysine. (S)-2-Methylbutanoyl-CoA + Enzyme N6-(dihydrolipoyl)lysine <=> CoA + [Dihydrolipoyllysine-residue (2-methylpropanoyl)transferase] S-(2-methylbutanoyl)dihydrolipoyllysine (R03174, EC 2.3.1.168). Catalysed by 2-oxoisovalerate dehydrogenase E2 component (dihydrolipoyl transacylase): A7U43_11725.
- (S)-2-Methylbutanoyl-CoA => 2-Methylbut-2-enoyl-CoA. (S)-2-Methylbutanoyl-CoA + Acceptor <=> 2-Methylbut-2-enoyl-CoA + Reduced acceptor (R03172, EC 1.3.8.5, 1.3.8.7). Catalysed by acyl-CoA dehydrogenase: A7U43_01140, A7U43_02170, A7U43_02285, A7U43_05725, A7U43_11255, A7U43_11275, A7U43_11300, A7U43_18200, A7U43_22160, A7U43_22215, A7U43_24355; short-chain 2-methylacyl-CoA dehydrogenase: A7U43_11700.
- 2-Methylbut-2-enoyl-CoA => (2S,3S)-3-Hydroxy-2-methylbutanoyl-CoA. (2S,3S)-3-Hydroxy-2-methylbutanoyl-CoA <=> 2-Methylbut-2-enoyl-CoA + H2O (R04204, EC 4.2.1.17). Catalysed by enoyl-CoA hydratase: A7U43_09125, A7U43_11730, A7U43_17395, A7U43_20660; 3-hydroxyacyl-CoA dehydrogenase / enoyl-CoA hydratase / 3-hydroxybutyryl-CoA epimerase: A7U43_07950.
- (2S,3S)-3-Hydroxy-2-methylbutanoyl-CoA <=> 2-Methylacetoacetyl-CoA. (2S,3S)-3-Hydroxy-2-methylbutanoyl-CoA + NAD+ <=> 2-Methylacetoacetyl-CoA + NADH + H+ (R04203, EC 1.1.1.35). Catalysed by 3-hydroxyacyl-CoA dehydrogenase / enoyl-CoA hydratase / 3-hydroxybutyryl-CoA epimerase: A7U43_07950.
- 2-Methylacetoacetyl-CoA => Propanoyl-CoA + Acetyl-CoA. Propanoyl-CoA + Acetyl-CoA <=> CoA + 2-Methylacetoacetyl-CoA (R00927, EC 2.3.1.16). Catalysed by acetyl-CoA acyltransferase: A7U43_02185, A7U43_06775, A7U43_06890, A7U43_09070, A7U43_09515, A7U43_11270, A7U43_17940, A7U43_19190.
- Acetyl-CoA <=> Acetoacetyl-CoA. 2 Acetyl-CoA <=> CoA + Acetoacetyl-CoA (R00238, EC 2.3.1.16, 2.3.1.9). Catalysed by acetyl-CoA C-acetyltransferase: A7U43_01025, A7U43_05675, A7U43_07065, A7U43_07945, A7U43_08430, A7U43_09150, A7U43_10805, A7U43_11065, A7U43_15300, A7U43_21185, A7U43_21285, A7U43_22705, A7U43_24440, A7U43_27805; acetyl-CoA acyltransferase: A7U43_02185, A7U43_06775, A7U43_06890, A7U43_09070, A7U43_09515, A7U43_11270, A7U43_17940, A7U43_19190.
- [Dihydrolipoyllysine-residue (2-methylpropanoyl)transferase] S-(2-methylpropanoyl)dihydrolipoyllysine => 2-Methylpropanoyl-CoA + Enzyme N6-(dihydrolipoyl)lysine. 2-Methylpropanoyl-CoA + Enzyme N6-(dihydrolipoyl)lysine <=> CoA + [Dihydrolipoyllysine-residue (2-methylpropanoyl)transferase] S-(2-methylpropanoyl)dihydrolipoyllysine (R02662, EC 2.3.1.168). Catalysed by 2-oxoisovalerate dehydrogenase E2 component (dihydrolipoyl transacylase): A7U43_11725.
- 2-Methylpropanoyl-CoA => 2-Methylprop-2-enoyl-CoA. 2-Methylpropanoyl-CoA + Acceptor <=> 2-Methylprop-2-enoyl-CoA + Reduced acceptor (R02661, EC 1.3.8.5, 1.3.8.7). Catalysed by acyl-CoA dehydrogenase: A7U43_01140, A7U43_02170, A7U43_02285, A7U43_05725, A7U43_11255, A7U43_11275, A7U43_11300, A7U43_18200, A7U43_22160, A7U43_22215, A7U43_24355; short-chain 2-methylacyl-CoA dehydrogenase: A7U43_11700.
- 2-Methylprop-2-enoyl-CoA => (S)-3-Hydroxyisobutyryl-CoA. 2-Methylprop-2-enoyl-CoA + H2O <=> (S)-3-Hydroxyisobutyryl-CoA (R04224, EC 4.2.1.17). Catalysed by enoyl-CoA hydratase: A7U43_09125, A7U43_11730, A7U43_17395, A7U43_20660; 3-hydroxyacyl-CoA dehydrogenase / enoyl-CoA hydratase / 3-hydroxybutyryl-CoA epimerase: A7U43_07950.
- (S)-3-Hydroxyisobutyrate <=> (S)-Methylmalonate semialdehyde. (S)-3-Hydroxyisobutyrate + NAD+ <=> (S)-Methylmalonate semialdehyde + NADH + H+ (R05066, EC 1.1.1.31). Catalysed by 3-hydroxyisobutyrate dehydrogenase: A7U43_24960.
- (S)-Methylmalonate semialdehyde => Methylmalonate. (S)-Methylmalonate semialdehyde + NAD+ + H2O <=> Methylmalonate + NADH + H+ (R03869, EC 1.2.1.3). Catalysed by aldehyde dehydrogenase (NAD+): A7U43_01110, A7U43_02320, A7U43_04065, A7U43_07385, A7U43_10170, A7U43_11435, A7U43_15295, A7U43_19710, A7U43_21110, A7U43_26960.
- 3-Methylcrotonyl-CoA <=> 3-Hydroxyisovaleryl-CoA. 3-Hydroxyisovaleryl-CoA <=> 3-Methylcrotonyl-CoA + H2O (R04137, EC 4.2.1.17). Catalysed by enoyl-CoA hydratase: A7U43_09125, A7U43_11730, A7U43_17395, A7U43_20660; 3-hydroxyacyl-CoA dehydrogenase / enoyl-CoA hydratase / 3-hydroxybutyryl-CoA epimerase: A7U43_07950.
- Acetoacetate <=> Acetoacetyl-CoA. Succinyl-CoA + Acetoacetate <=> Succinate + Acetoacetyl-CoA (R00410, EC 2.8.3.5). Catalysed by 3-oxoacid CoA-transferase subunit A: A7U43_22695; 3-oxoacid CoA-transferase subunit B: A7U43_22700.
- Acetoacetate => Acetoacetyl-CoA. ATP + Acetoacetate + CoA <=> AMP + Diphosphate + Acetoacetyl-CoA (R01357, EC 6.2.1.16). Catalysed by acetoacetyl-CoA synthetase: A7U43_06700.
- L-Valine <=> 3-Methyl-2-oxobutanoic acid. L-Valine + 2-Oxoglutarate <=> 3-Methyl-2-oxobutanoic acid + L-Glutamate (R01214, EC 2.6.1.42). Catalysed by branched-chain amino acid aminotransferase: A7U43_13530, A7U43_27130.
- 2-Methyl-3-oxopropanoate => Propanoyl-CoA. 2-Methyl-3-oxopropanoate + CoA + NAD+ <=> Propanoyl-CoA + CO2 + NADH + H+ (R00922, EC 1.2.1.27). Catalysed by malonate-semialdehyde dehydrogenase (acetylating) / methylmalonate-semialdehyde dehydrogenase: A7U43_04275, A7U43_12080, A7U43_24950.
- L-Isoleucine <=> (S)-3-Methyl-2-oxopentanoic acid. L-Isoleucine + 2-Oxoglutarate <=> (S)-3-Methyl-2-oxopentanoic acid + L-Glutamate (R02199, EC 2.6.1.42). Catalysed by branched-chain amino acid aminotransferase: A7U43_13530, A7U43_27130.
- L-3-Aminoisobutanoate <=> (S)-Methylmalonate semialdehyde. L-3-Aminoisobutanoate + 2-Oxoglutarate <=> (S)-Methylmalonate semialdehyde + L-Glutamate (R04188, EC 2.6.1.22). Catalysed by 4-aminobutyrate aminotransferase / (S)-3-amino-2-methylpropionate transaminase / 5-aminovalerate transaminase: A7U43_18145.

[Modules complete in this genome]
- Propanoyl-CoA metabolism, propanoyl-CoA => succinyl-CoA (M00741)
